Pentose phosphate pathway in Streptomyces hainanensis

Class: Carbohydrate degradation. Proteins placed by automatic annotation (unreviewed entries).

Sub-pathway: D-glyceraldehyde 3-phosphate and beta-D-fructose 6-phosphate from D-ribose 5-phosphate and D-xylulose 5-phosphate (non-oxidative stage)
Step 2 of 3: transaldolase (EC 2.2.1.2). Genes: tal (E1283_20530, A0A4R4T7F9), tal (E1283_10750, A0A4R4TI16)
  D-sedoheptulose 7-phosphate + D-glyceraldehyde 3-phosphate = D-erythrose 4-phosphate + beta-D-fructose 6-phosphate [RHEA:17053]

Sub-pathway: D-ribulose 5-phosphate from D-glucose 6-phosphate (oxidative stage)
Step 1 of 3: glucose-6-phosphate dehydrogenase (NADP(+)) (EC 1.1.1.49); glucose-6-phosphate dehydrogenase [NAD(P)(+)] (EC 1.1.1.363). Genes: zwf (E1283_20525, A0A4R4TA95), zwf (E1283_10755, A0A4R4TF21)
  D-glucose 6-phosphate + NADP(+) = 6-phospho-D-glucono-1,5-lactone + NADPH + H(+) [RHEA:15841]
Step 2 of 3: 6-phosphogluconolactonase (EC 3.1.1.31). Genes: pgl (E1283_20515, A0A4R4TBL1)
  6-phospho-D-glucono-1,5-lactone + H2O = 6-phospho-D-gluconate + H(+) [RHEA:12556]
Step 3 of 3: phosphogluconate dehydrogenase (NADP(+)-dependent, decarboxylating) (EC 1.1.1.44). Genes: gndA (E1283_20765, A0A4V2Y2J3)
  6-phospho-D-gluconate + NADP(+) = D-ribulose 5-phosphate + CO2 + NADPH [RHEA:10116]
